DNA replication in Simplicispira metamorpha

Class: Genetic information processing. Proteins placed by automatic annotation (unreviewed entries).

Member: ribonucleoside-diphosphate reductase (EC 1.17.4.1). Genes: EV674_11272 (A0A4R2N9C8), EV674_11273 (A0A4V2SJZ1)
  a 2'-deoxyribonucleoside 5'-diphosphate + [thioredoxin]-disulfide + H2O = a ribonucleoside 5'-diphosphate + [thioredoxin]-dithiol [RHEA:23252]
